UDP-N-acetyl-alpha-D-glucosamine biosynthesis in Chondromyces apiculatus DSM 436

Class: Nucleotide-sugar biosynthesis. Proteins placed by automatic annotation (unreviewed entries).

Sub-pathway: UDP-N-acetyl-alpha-D-glucosamine from N-acetyl-alpha-D-glucosamine 1-phosphate
Step 1 of 1: UDP-N-acetylglucosamine diphosphorylase (EC 2.7.7.23); glucosamine-1-phosphate N-acetyltransferase (EC 2.3.1.157). Genes: glmU (CAP_4002, A0A017TGR2)
  N-acetyl-alpha-D-glucosamine 1-phosphate + UTP + H(+) = UDP-N-acetyl-alpha-D-glucosamine + diphosphate [RHEA:13509]
  alpha-D-glucosamine 1-phosphate + acetyl-CoA = N-acetyl-alpha-D-glucosamine 1-phosphate + CoA + H(+) [RHEA:13725]
